Pathway: Base excision repair - Hymenobacter sediminicola
KEGG pathway hsk03410
Organism: Hymenobacter sediminicola (Prokaryotes > Bacteria > Bacteroidota > Hymenobacter)
Projected from a reference pathway through KEGG orthologs, so not all of it need apply to this organism.
Only part of this genome's gene assignments is listed here.
Class: Genetic Information Processing > Replication and repair

Genes:
- xth (H4317_00690): exodeoxyribonuclease III [K01142; EC 3.1.11.2]
- H4317_07090: DNA-3-methyladenine glycosylase 2 family protein [K01247; EC 3.2.2.21]
- ligA (H4317_10090): NAD-dependent DNA ligase LigA [K01972; EC 6.5.1.2]
- polA (H4317_17975): DNA polymerase I [K02335; EC 2.7.7.7]
- mutY (H4317_17165): A\/G-specific adenine glycosylase [K03575; EC 3.2.2.31]
- H4317_05805: uracil-DNA glycosylase [K03648; EC 3.2.2.27]
- H4317_03290: DNA-3-methyladenine glycosylase [K03652; EC 3.2.2.21]
- recJ (H4317_00040): single-stranded-DNA-specific exonuclease [K07462; EC 3.1.-.-]
- mutM (H4317_08080): DNA-formamidopyrimidine glycosylase [K10563; EC 3.2.2.23, 4.2.99.18]
- H4317_04630: endonuclease III [K10773; EC 3.2.2.-, 4.2.99.18]
- H4317_15570: Fe-S cluster assembly protein HesB [K10773; EC 3.2.2.-, 4.2.99.18]
- nth (H4317_17130): endonuclease III [K10773; EC 3.2.2.-, 4.2.99.18]
